Organism: Sinosuthora webbiana. Proteins placed by automatic annotation (unreviewed entries).

Sub-pathway: UMP from uridine
Step 1 of 1: uridine/cytidine kinase (EC 2.7.1.48). Genes: Uckl1_0 (SINWEB_R14081, A0A7K4U799), Uck2 (SINWEB_R00439, A0A7K4UIV2), Uckl1_1 (SINWEB_R01080, A0A7K4UQ45)
  uridine + ATP = UMP + ADP + H(+) [RHEA:16825]
  cytidine + ATP = CMP + ADP + H(+) [RHEA:24674]
Step 1 of 1: uridine/cytidine kinase (EC 2.7.1.48). Genes: Uck1 (SINWEB_R12913, A0A7K4UC17)
  cytidine + ATP = CMP + ADP + H(+) [RHEA:24674]
  uridine + ATP = UMP + ADP + H(+) [RHEA:16825]

Sub-pathway: uracil from uridine (phosphorylase route)
Step 1 of 1: uridine phosphorylase (EC 2.4.2.3); pyrimidine-nucleoside phosphorylase (EC 2.4.2.2). Genes: Upp2 (SINWEB_R01041, A0A7K4U7R8), Upp1 (SINWEB_R03228, A0A7K4UJD0)
  uridine + phosphate = alpha-D-ribose 1-phosphate + uracil [RHEA:24388]

Pathway: UMP biosynthesis via salvage pathway (pyrimidine metabolism) in Sinosuthora webbiana.
